16bestgem Nannochloropsis gaditana: pyridine nucleotide cycling (plants)
Organism: Microchloropsis gaditana
6 reactions and 14 genes.

reaction | equation | compartment | EC | gene rule | PMID
NAD+ phosphohydrolase | NAD+ + H2O -> AMP + β-nicotinamide D-ribonucleotide + 2 H+ | cytosol | - | Naga_100070g22 | -
5 -nucleotidase domain-containing | β-nicotinamide D-ribonucleotide + H2O -> 1-(β-D ribofuranosyl)nicotinamide + phosphate | cytosol | - | (Naga_100431g2) or (Naga_100005g82) or (Naga_100136g7) or (Naga_100260g7) or (Naga_100029g5) or (Naga_100169g5) or (Naga_100142g3) | -
Nicotinamide amidohydrolase | nicotinamide + H2O -> ammonium + nicotinate | cytosol | - | Naga_100024g63 | -
Nicotinate D-ribonucleotide:pyrophosphate phosphoribosyltransferase | nicotinate + 5-phospho-α-D-ribose 1-diphosphate + ATP + H2O -> β-nicotinate D-ribonucleotide + diphosphate + ADP + phosphate | cytosol | - | Naga_100003g176 | -
nicotinate-nucleotide adenylyltransferase | β-nicotinate D-ribonucleotide + ATP + H+ -> nicotinate adenine dinucleotide + diphosphate | cytosol | - | (Naga_101068g1) or (Naga_100155g5) or (Naga_100032g31) | -
Glutamine-dependent NAD(+) synthetase | ATP + nicotinate adenine dinucleotide + L-glutamine + H2O -> H+ + L-glutamate + AMP + diphosphate + NAD+ | cytosol | - | Naga_100061g20 | -

Genes: Naga_100061g20, Naga_100070g22, Naga_101068g1, Naga_100155g5, Naga_100032g31, Naga_100024g63, Naga_100003g176, Naga_100431g2, Naga_100005g82, Naga_100136g7, Naga_100260g7, Naga_100029g5, Naga_100169g5, Naga_100142g3